A KEGG organism pathway
Organism: Pseudogulbenkiania sp. NH8B (Prokaryotes > Bacteria > Betaproteobacteria > Pseudogulbenkiania)
Derived from the reference map by orthology, which does not show that the pathway is active here.

## Reaction sequence 1
1) Pyruvate => (S)-2-Acetolactate. (S)-2-Acetolactate + CO2 <=> 2 Pyruvate (R00226, EC 2.2.1.6). Catalysed by acetolactate synthase I/II/III large subunit: NH8B_1850, NH8B_3853; acetolactate synthase I/III small subunit: NH8B_3852.
2) (S)-2-Acetolactate <=> 3-Hydroxy-3-methyl-2-oxobutanoic acid (R05071, EC 1.1.1.86). Catalysed by ketol-acid reductoisomerase: NH8B_3851.
3) 3-Hydroxy-3-methyl-2-oxobutanoic acid <=> (R)-2,3-Dihydroxy-3-methylbutanoate. (R)-2,3-Dihydroxy-3-methylbutanoate + NADP+ <=> 3-Hydroxy-3-methyl-2-oxobutanoic acid + NADPH + H+ (R04440, EC 1.1.1.86). Catalysed by ketol-acid reductoisomerase: NH8B_3851.
Alternative to steps 2-3: (S)-2-Acetolactate => (R)-2,3-Dihydroxy-3-methylbutanoate. (R)-2,3-Dihydroxy-3-methylbutanoate + NADP+ <=> (S)-2-Acetolactate + NADPH + H+ (R04439, EC 1.1.1.86). Catalysed by ketol-acid reductoisomerase: NH8B_3851.
4) (R)-2,3-Dihydroxy-3-methylbutanoate => 3-Methyl-2-oxobutanoic acid. (R)-2,3-Dihydroxy-3-methylbutanoate <=> 3-Methyl-2-oxobutanoic acid + H2O (R04441, EC 4.2.1.9). Catalysed by dihydroxy-acid dehydratase: NH8B_1095.
5) 3-Methyl-2-oxobutanoic acid => L-Valine. L-Valine + 2-Oxoglutarate <=> 3-Methyl-2-oxobutanoic acid + L-Glutamate (R01214, EC 2.6.1.42). Catalysed by branched-chain amino acid aminotransferase: ilvE (NH8B_1741).
6) New starting compound: 2-Oxobutanoate => (S)-2-Aceto-2-hydroxybutanoate. Pyruvate + 2-Oxobutanoate <=> (S)-2-Aceto-2-hydroxybutanoate + CO2 (R08648, EC 2.2.1.6). Catalysed by acetolactate synthase I/II/III large subunit: NH8B_1850, NH8B_3853; acetolactate synthase I/III small subunit: NH8B_3852.
7) (S)-2-Aceto-2-hydroxybutanoate <=> (R)-3-Hydroxy-3-methyl-2-oxopentanoate (R05069, EC 1.1.1.86). Catalysed by ketol-acid reductoisomerase: NH8B_3851.
8) (R)-3-Hydroxy-3-methyl-2-oxopentanoate <=> (R)-2,3-Dihydroxy-3-methylpentanoate. (R)-2,3-Dihydroxy-3-methylpentanoate + NADP+ <=> (R)-3-Hydroxy-3-methyl-2-oxopentanoate + NADPH + H+ (R05068, EC 1.1.1.86). Catalysed by ketol-acid reductoisomerase: NH8B_3851.
9) (R)-2,3-Dihydroxy-3-methylpentanoate => (S)-3-Methyl-2-oxopentanoic acid. (R)-2,3-Dihydroxy-3-methylpentanoate <=> (S)-3-Methyl-2-oxopentanoic acid + H2O (R05070, EC 4.2.1.9). Catalysed by dihydroxy-acid dehydratase: NH8B_1095.
10) (S)-3-Methyl-2-oxopentanoic acid => L-Isoleucine. L-Isoleucine + 2-Oxoglutarate <=> (S)-3-Methyl-2-oxopentanoic acid + L-Glutamate (R02199, EC 2.6.1.42). Catalysed by branched-chain amino acid aminotransferase: ilvE.

## Reaction sequence 2
1) 3-Methyl-2-oxobutanoic acid + Acetyl-CoA => alpha-Isopropylmalate. alpha-Isopropylmalate + CoA <=> Acetyl-CoA + 3-Methyl-2-oxobutanoic acid + H2O (R01213, EC 2.3.3.13). Catalysed by 2-isopropylmalate synthase: NH8B_3848.
2) alpha-Isopropylmalate <=> (2R,3S)-3-Isopropylmalate. alpha-Isopropylmalate <=> 2-Isopropylmaleate + H2O (R03968, EC 4.2.1.33). Catalysed by 3-isopropylmalate/(R)-2-methylmalate dehydratase large subunit: NH8B_1490; 3-isopropylmalate/(R)-2-methylmalate dehydratase small subunit: NH8B_1492. Then: (2R,3S)-3-Isopropylmalate <=> 2-Isopropylmaleate + H2O (R04001, EC 4.2.1.33). Catalysed by 3-isopropylmalate/(R)-2-methylmalate dehydratase large subunit: NH8B_1490; 3-isopropylmalate/(R)-2-methylmalate dehydratase small subunit: NH8B_1492.
3) (2R,3S)-3-Isopropylmalate => 4-Methyl-2-oxopentanoate. (2R,3S)-3-Isopropylmalate + NAD+ <=> (2S)-2-Isopropyl-3-oxosuccinate + NADH + H+ (R04426, EC 1.1.1.85). Catalysed by 3-isopropylmalate dehydrogenase: NH8B_1493. Then: 4-Methyl-2-oxopentanoate + CO2 <=> (2S)-2-Isopropyl-3-oxosuccinate (R01652). Non-enzymatic.

## Reaction sequence 3 (genes listed for only part of it)
1) Pyruvate => (R)-2-Methylmalate. Reaction R07399. No gene is listed for this step.
2) (R)-2-Methylmalate => 2-Methylmaleate. (R)-2-Methylmalate <=> 2-Methylmaleate + H2O (R03896, EC 4.2.1.35). Catalysed by 3-isopropylmalate/(R)-2-methylmalate dehydratase large subunit: NH8B_1490; 3-isopropylmalate/(R)-2-methylmalate dehydratase small subunit: NH8B_1492.
3) 2-Methylmaleate => D-erythro-3-Methylmalate. 2-Methylmaleate + H2O <=> D-erythro-3-Methylmalate (R03898, EC 4.2.1.35). Catalysed by 3-isopropylmalate/(R)-2-methylmalate dehydratase large subunit: NH8B_1490; 3-isopropylmalate/(R)-2-methylmalate dehydratase small subunit: NH8B_1492.
4) D-erythro-3-Methylmalate => 2-Oxobutanoate. 2-Oxobutanoate + CO2 + NADH + H+ <=> D-erythro-3-Methylmalate + NAD+ (R00994, EC 1.1.1.85). Catalysed by 3-isopropylmalate dehydrogenase: NH8B_1493.

## Further reactions
L-Threonine => 2-Oxobutanoate. L-Threonine <=> 2-Oxobutanoate + Ammonia (R00996, EC 4.3.1.19). Catalysed by threonine dehydratase: NH8B_1694.
3-Methyl-2-oxobutanoic acid <=> L-Valine. L-Valine + Pyruvate <=> 3-Methyl-2-oxobutanoic acid + L-Alanine (R01215, EC 2.6.1.66). Catalysed by alanine-synthesizing transaminase: NH8B_3380.
3-Methyl-2-oxobutanoic acid => L-Valine. L-Valine + H2O + NAD+ <=> 3-Methyl-2-oxobutanoic acid + Ammonia + NADH + H+ (R01434, EC 1.4.1.9). Catalysed by leucine dehydrogenase: NH8B_2063.
(S)-3-Methyl-2-oxopentanoic acid => L-Isoleucine. L-Isoleucine + NAD+ + H2O <=> (S)-3-Methyl-2-oxopentanoic acid + Ammonia + NADH + H+ (R02196, EC 1.4.1.9). Catalysed by leucine dehydrogenase: NH8B_2063.
L-Leucine <=> 4-Methyl-2-oxopentanoate. L-Leucine + H2O + NAD+ <=> 4-Methyl-2-oxopentanoate + Ammonia + NADH + H+ (R01088, EC 1.4.1.9). Catalysed by leucine dehydrogenase: NH8B_2063.
L-Leucine <=> 4-Methyl-2-oxopentanoate. L-Leucine + 2-Oxoglutarate <=> 4-Methyl-2-oxopentanoate + L-Glutamate (R01090, EC 2.6.1.42). Catalysed by branched-chain amino acid aminotransferase: ilvE.

## Compounds on the reference map, across all species
Pyruvate; Acetyl-CoA; 2-Oxobutanoate; L-Leucine; 3-Methyl-2-oxobutanoic acid; L-Valine; L-Threonine; 4-Methyl-2-oxopentanoate; L-Isoleucine; (S)-3-Methyl-2-oxopentanoic acid; 2-Methylmaleate; alpha-Isopropylmalate; (R)-2-Methylmalate; 2-Isopropylmaleate; 3-Hydroxy-3-methyl-2-oxobutanoic acid; (2S)-2-Isopropyl-3-oxosuccinate; (R)-2,3-Dihydroxy-3-methylbutanoate; (2R,3S)-3-Isopropylmalate; (S)-2-Aceto-2-hydroxybutanoate; (R)-2,3-Dihydroxy-3-methylpentanoate; (S)-2-Acetolactate; D-erythro-3-Methylmalate; (R)-3-Hydroxy-3-methyl-2-oxopentanoate

This pathway is Valine, leucine and isoleucine biosynthesis - Pseudogulbenkiania sp. NH8B.
KEGG pathway pse00290
Class: Metabolism > Amino acid metabolism

## Modules complete in this genome
Valine/isoleucine biosynthesis, pyruvate => valine / 2-oxobutanoate => isoleucine (M00019)
Isoleucine biosynthesis, threonine => 2-oxobutanoate => isoleucine (M00570)
Leucine biosynthesis, 2-oxoisovalerate => 2-oxoisocaproate (M00432)

## Related pathways
Glycine, serine and threonine metabolism; Valine, leucine and isoleucine degradation; Pyruvate metabolism
